MapMan bin: Protein homeostasis > ubiquitin-proteasome system > membrane-associated protein degradation > ER-associated protein degradation (ERAD) > HRD1 E3 ubiquitin ligase complex > E2 ubiquitin-conjugating component Ubc7/13/14
Species: Anthoceros agrestis
Database: MapMan bin assignment (PLAZA 5.0)
Identifier: 19.2.4.2.1.2
Parent bin: Protein homeostasis > ubiquitin-proteasome system > membrane-associated protein degradation > ER-associated protein degradation (ERAD) > HRD1 E3 ubiquitin ligase complex

Genes assigned to this bin (1):
- AagrBONN_evm.TU.Sc2ySwM_344.3295
